Target: Sugt1
Organism: Rattus norvegicus (translated from human by orthology)
Evidence: text mining, prediction, high-throughput screens or automatic expansion of pathway diagrams; not curated as such by hand
Identifier: A0A8I5ZN09

Text-mined or predicted regulation:
1. Transcription factors without a cited paper, each regulates transcription of Sugt1: A0A8I5ZMQ8 [ARACNe-GTEx, PAZAR, DoRothEA confidence D]; A6JMJ5 [ReMap, DoRothEA confidence D]; Ets1, Foxa1, Foxp1, Hnf4a, Tfap2c [PAZAR, DoRothEA confidence D]